Unassigned in Prevotella bergensis DSM 17361
Subsystem of AGORA2 Prevotella bergensis DSM 17361, a genome-scale metabolic model of Prevotella bergensis DSM 17361, version 2.01. It holds 3 reactions and 2 genes.
Reactions are grouped by the subsystem they have in other AGORA2 strains.

1. Oxaloacetate Decarboxylase (OAADC), EC 1.1.1.38, 1.1.1.40, 4.1.1.-, 4.1.1.3
   H+ + Oxaloacetate → CO2 + Pyruvate  (cytoplasm)
   Genes: HMPREF0645_RS04740
   KEGG R00219; MetaNetX MNXR102097

2. Isocitrate:NADP+ Oxidoreductase (Decarboxylating) Ec:1.1.1.42 (r0422)
   Isocitrate + NADP+ ⇌ oxalatosuccinate(3-) + H+ + NADPH  (cytoplasm)
   Genes: HMPREF0645_RS05985
   KEGG R01899; MetaNetX MNXR105340

3. Oxalosuccinate:NADP+ Oxidoreductase (Decarboxylating) Ec:1.1.1.42 (r0082)
   oxalatosuccinate(3-) + H+ → 2-Oxoglutarate + CO2  (cytoplasm)
   Genes: HMPREF0645_RS05985
   KEGG R00268; MetaNetX MNXR105305

Genes: HMPREF0645_RS04740, HMPREF0645_RS05985